L-methionine biosynthesis via salvage pathway in Cellulomonas uda

Class: Amino-acid biosynthesis. Proteins placed by automatic annotation (unreviewed entries).

Other members. Genes: CUD01_30310 (A0A4Y3KEZ7)
